# RNA degradation - Crateriforma conspicua
KEGG pathway ccop03018
Organism: Crateriforma conspicua (Prokaryotes > Bacteria > Planctomycetota > Crateriforma)
The steps and any description are KEGG's general ones. This genome's genes are matched to them by orthology.
Class: Genetic Information Processing > Folding, sorting and degradation

Genes:
  rne (Mal65_13040): Ribonuclease E [K08300; EC 3.1.26.12]
  eno (Mal65_22390): Enolase [K01689; EC 4.2.1.11]
  pnp (Mal65_52810): Polyribonucleotide nucleotidyltransferase [K00962; EC 2.7.7.8]
  rhlE (Mal65_22930): ATP-dependent RNA helicase RhlE [K11927; EC 5.6.2.7]
  rnr (Mal65_49710): Ribonuclease R [K12573; EC 3.1.13.1]
  deaD (Mal65_10040): ATP-dependent RNA helicase DeaD [K05592; EC 5.6.2.7]
  cshA (Mal65_40610): DEAD-box ATP-dependent RNA helicase CshA [K05592; EC 5.6.2.7]
  recQ_1 (Mal65_05350): ATP-dependent DNA helicase RecQ [K03654; EC 5.6.2.4]
  recQ_2 (Mal65_18660): ATP-dependent DNA helicase RecQ [K03654; EC 5.6.2.4]
  recQ_3 (Mal65_50300): ATP-dependent DNA helicase RecQ [K03654; EC 5.6.2.4]
  Mal65_32410: hypothetical protein [K03628]
  Mal65_45100: hypothetical protein [K03628]
  rny (Mal65_28510): Ribonuclease Y [K18682; EC 3.1.-.-]
  dnaK_1 (Mal65_20850): Chaperone protein DnaK [K04043]
  groL_1 (Mal65_31650): 60 kDa chaperonin [K04077; EC 5.6.1.7]
  groL_2 (Mal65_31670): 60 kDa chaperonin [K04077; EC 5.6.1.7]
  groL_3 (Mal65_34270): 60 kDa chaperonin [K04077; EC 5.6.1.7]
  ppk (Mal65_46620): Polyphosphate kinase [K00937; EC 2.7.4.1]
  Mal65_14760: Polyphosphate kinase 2 (PPK2) [K22468; EC 2.7.4.34]
  Mal65_28970: Polyphosphate kinase 2 (PPK2) [K22468; EC 2.7.4.34]
  Mal65_30510: tRNA nucleotidyltransferase/poly(A) polymerase [K00974; EC 2.7.7.72, 3.1.3.-, 3.1.4.-]
